Organism: Setaria viridis
Source: MapMan bin assignment (PLAZA 5.0)

Genes assigned to this bin (1):
- LOC117838408 (AUGMIN subunit 4)

MapMan bin: Cytoskeleton organisation > microtubular network > microtubule Tubulin heterodimer formation > Augmin gamma-Tubulin Ring Complex recruiting complex > component AUG4
Identifier: 20.1.2.2.4
Parent bin: Cytoskeleton organisation > microtubular network > microtubule Tubulin heterodimer formation > Augmin gamma-Tubulin Ring Complex recruiting complex
